# Sulfur metabolism - Sinorhizobium sojae
KEGG pathway esj00920
Organism: Sinorhizobium sojae (Prokaryotes > Bacteria > Alphaproteobacteria > Sinorhizobium)
Derived from the reference map by orthology, which does not show that the pathway is active here.
Class: Metabolism > Energy metabolism

Sulfur is an essential element for life and the metabolism of organic sulfur compounds plays an important role in the global sulfur cycle. Sulfur occurs in various oxidation states ranging from +6 in sulfate to -2 in sulfide (H2S). Sulfate reduction can occur in both an energy consuming assimilatory pathway and an energy producing dissimilatory pathway. The assimilatory pathway, which is found in a wide range of organisms, produces reduced sulfur compounds for the biosynthesis of S-containing amino acids and does not lead to direct excretion of sulfide. In the dissimilatory pathway, which is restricted to obligatory anaerobic bacterial and archaeal lineages, sulfate (or sulfur) is the terminal electron acceptor of the respiratory chain producing large quantities of inorganic sulfide. Both pathways start from the activation of sulfate by reaction with ATP to form adenylyl sulfate (APS). In the assimilatory pathway APS is converted to 3'-phosphoadenylyl sulfate (PAPS) and then reduced to sulfite, and sulfite is further reduced to sulfide by the assimilatory sulfite reductase. In the dissimilatory pathway APS is directly reduced to sulfite, and sulfite is further reduced to sulfide by the dissimilatory sulfite reductase. The capacity for oxidation of sulfur is quite widespread among bacteria and archaea, comprising phototrophs and chemolithoautotrophs. The SOX (sulfur-oxidation) system is a well-known sulfur oxidation pathway and is found in both photosynthetic and non-photosynthetic sulfur-oxidizing bacteria. Green sulfur bacteria and purple sulfur bacteria carry out anoxygenic photosynthesis with reduced sulfur compounds such as sulfide and elemental sulfur, as well as thiosulfate (in some species with the SOX system), as the electron donor for photoautotrophic growth. In some chemolithoautotrophic sulfur oxidizers (such as Thiobacillus denitrificans), it has been suggested that dissimilatory sulfur reduction enzymes operate in the reverse direction, forming a sulfur oxidation pathway from sulfite to APS and then to sulfate.

Cysteine biosynthesis, serine => cysteine (module M00021, complete in this genome):
Step 1: L-Serine => O-Acetyl-L-serine. L-Serine + Acetyl-CoA <=> O-Acetyl-L-serine + CoA (R00586, EC 2.3.1.30). Catalysed by serine O-acetyltransferase: SJ05684_c13270.
Step 2: O-Acetyl-L-serine + Hydrogen sulfide => L-Cysteine. O-Acetyl-L-serine + Hydrogen sulfide <=> L-Cysteine + Acetate (R00897, EC 2.5.1.47). Catalysed by cysteine synthase: SJ05684_c36790.

Dimethylsulfoniopropionate (DMSP) degradation, demethylation pathway, DMSP => methanethiol (module M00990, partly present):
Step 1: S,S-Dimethyl-beta-propiothetin => 3-(Methylthio)propanoate. Reaction R10333. No gene is listed for this step.
Step 2: 3-(Methylthio)propanoate => 3-(Methylthio)propanoyl-CoA. Reaction R10820. No gene is listed for this step.
Step 3: 3-(Methylthio)propanoyl-CoA => 3-(Methylthio)acryloyl-CoA. 3-(Methylthio)propanoyl-CoA + Acceptor <=> 3-(Methylthio)acryloyl-CoA + Reduced acceptor (R11130, EC 1.3.99.41). Catalysed by 3-(methylsulfanyl)propanoyl-CoA dehydrogenase: SJ05684_c04720, SJ05684_c01410.
Step 4: 3-(Methylthio)acryloyl-CoA => Methanethiol + Acetaldehyde. 3-(Methylthio)acryloyl-CoA + 2 H2O <=> Acetaldehyde + Methanethiol + CoA + CO2 (R10936, EC 4.2.1.155). Catalysed by (methylthio)acryloyl-CoA hydratase: SJ05684_b59780.

Further reactions:
* Sulfate <=> Adenylyl sulfate. ATP + Sulfate <=> Diphosphate + Adenylyl sulfate (R00529, EC 2.7.7.4). Catalysed by sulfate adenylyltransferase subunit 1: SJ05684_c05630; sulfate adenylyltransferase subunit 2: SJ05684_c05640.
* 3'-Phosphoadenylyl sulfate => Sulfite. Thioredoxin + 3'-Phosphoadenylyl sulfate <=> Thioredoxin disulfide + Sulfite + Adenosine 3',5'-bisphosphate (R02021, EC 1.8.4.8). Catalysed by phosphoadenosine phosphosulfate reductase: SJ05684_c05650.
* Sulfite <=> Hydrogen sulfide. Hydrogen sulfide + 3 NADP+ + 3 H2O <=> Sulfite + 3 NADPH + 3 H+ (R00858, EC 1.8.1.2). Catalysed by sulfite reductase (NADPH) hemoprotein beta-component: SJ05684_c13150.
* Thiosulfate => Sulfate. Thiosulfate + 5 H2O + 8 Ferricytochrome c <=> 2 Sulfate + 8 Ferrocytochrome c + 10 H+ (R10151). Catalysed by sulfur-oxidizing protein SoxY: SJ05684_b53700.
* 3'-Phosphoadenylyl sulfate => Adenylyl sulfate. 3'-Phosphoadenylyl sulfate + H2O <=> Adenylyl sulfate + Orthophosphate (R00508, EC 3.1.3.7). Catalysed by 3'(2'), 5'-bisphosphate nucleotidase: SJ05684_c25830.
* O-Succinyl-L-homoserine + Hydrogen sulfide => Succinate + L-Homocysteine. O-Succinyl-L-homoserine + Hydrogen sulfide <=> L-Homocysteine + Succinate (R01288, EC 2.5.1.-). Catalysed by O-succinylhomoserine sulfhydrylase: SJ05684_c01300.
* Methanethiol => Hydrogen sulfide. Methanethiol + Oxygen + H2O <=> Hydrogen sulfide + Formaldehyde + Hydrogen peroxide (R01851, EC 1.8.3.4). Catalysed by methanethiol oxidase: SJ05684_b43880.
* Thiosulfate => Sulfite. Thiosulfate + Cyanide ion <=> Sulfite + Thiocyanate (R01931, EC 2.8.1.1). Catalysed by thiosulfate/3-mercaptopyruvate sulfurtransferase: SJ05684_c14970.
* L-Homoserine => O-Succinyl-L-homoserine. Succinyl-CoA + L-Homoserine <=> CoA + O-Succinyl-L-homoserine (R01777, EC 2.3.1.46). Catalysed by homoserine O-succinyltransferase/O-acetyltransferase: SJ05684_c31900.

Other genes on the map:
* SJ05684_b46200: Sulfate and thiosulfate binding protein CysP [K23163]
* SJ05684_b46240: Sulfate and thiosulfate binding protein CysP [K23163]
* SJ05684_b46230: Sulfate transport system permease protein CysT [K02046]
* SJ05684_b46220: Sulfate transport system permease protein CysW [K02047]
* SJ05684_b46190: Sulfate and thiosulfate import ATP-binding protein CysA [K02045; EC 7.3.2.3]
* SJ05684_b46210: Sulfate and thiosulfate import ATP-binding protein CysA [K02045; EC 7.3.2.3]
* SJ05684_c14990: Cysteine synthase

Modules complete in this genome:
* Cysteine biosynthesis, serine => cysteine (M00021)
